A KEGG organism pathway
Organism: Lacimicrobium alkaliphilum (Prokaryotes > Bacteria > other Gammaproteobacteria > Lacimicrobium)
Genes are placed on KEGG's reference pathway by orthology. The organism may not use every step.

Genes:
  rpsA (AT746_09920): 30S ribosomal protein S1 [K02945]
  AT746_05370: 30S ribosomal protein S2 [K02967]
  AT746_02745: 30S ribosomal protein S3 [K02982]
  AT746_02525: 30S ribosomal protein S4 [K02986]
  AT746_02495: 30S ribosomal protein S5 [K02988]
  AT746_13795: 30S ribosomal protein S6 [K02990]
  AT746_02660: 30S ribosomal protein S7 [K02992]
  AT746_02480: 30S ribosomal protein S8 [K02994]
  AT746_16365: 30S ribosomal protein S9 [K02996]
  rpsJ (AT746_02710): 30S ribosomal protein S10 [K02946]
  AT746_02520: 30S ribosomal protein S11 [K02948]
  AT746_02655: 30S ribosomal protein S12 [K02950]
  AT746_02515: 30S ribosomal protein S13 [K02952]
  rpsN (AT746_02475): 30S ribosomal protein S14 [K02954]
  AT746_06640: 30S ribosomal protein S15 [K02956]
  rpsP (AT746_06355): 30S ribosomal protein S16 [K02959]
  AT746_02760: 30S ribosomal protein S17 [K02961]
  rpsR (AT746_13790): 30S ribosomal protein S18 [K02963]
  AT746_02735: 30S ribosomal protein S19 [K02965]
  AT746_13550: 30S ribosomal protein S20 [K02968]
  rpsU (AT746_15325): 30S ribosomal protein S21 [K02970]
  AT746_02630: 50S ribosomal protein L1 [K02863]
  AT746_02730: 50S ribosomal protein L2 [K02886]
  AT746_02715: 50S ribosomal protein L3 [K02906]
  rplD (AT746_02720): 50S ribosomal protein L4 [K02926]
  AT746_02470: 50S ribosomal protein L5 [K02931]
  AT746_02485: 50S ribosomal protein L6 [K02933]
  rplL (AT746_02640): 50S ribosomal protein L7/L12 [K02935]
  rplI (AT746_13785): 50S ribosomal protein L9 [K02939]
  AT746_02635: 50S ribosomal protein L10 [K02864]
  AT746_02625: 50S ribosomal protein L11 [K02867]
  AT746_16370: 50S ribosomal protein L13 [K02871]
  AT746_02460: 50S ribosomal protein L14 [K02874]
  AT746_02505: 50S ribosomal protein L15 [K02876]
  AT746_02750: 50S ribosomal protein L16 [K02878]
  rplQ (AT746_02535): 50S ribosomal protein L17 [K02879]
  AT746_02490: 50S ribosomal protein L18 [K02881]
  AT746_06370: 50S ribosomal protein L19 [K02884]
  rplT (AT746_09150): 50S ribosomal protein L20 [K02887]
  rplU (AT746_03735): 50S ribosomal protein L21 [K02888]
  AT746_02740: 50S ribosomal protein L22 [K02890]
  rplW (AT746_02725): 50S ribosomal protein L23 [K02892]
  rplX (AT746_02465): 50S ribosomal protein L24 [K02895]
  AT746_07505: 50S ribosomal protein L25 [K02897]
  rpmA (AT746_03740): 50S ribosomal protein L27 [K02899]
  rpmB (AT746_18770): 50S ribosomal protein L28 [K02902]
  AT746_02755: 50S ribosomal protein L29 [K02904]
  AT746_02500: 50S ribosomal protein L30 [K02907]
  rpmE (AT746_00665): 50S ribosomal protein L31 [K02909]
  rpmF (AT746_08940): 50S ribosomal protein L32 [K02911]
  rpmG (AT746_18765): 50S ribosomal protein L33 [K02913]
  AT746_18850: 16S ribosomal RNA [K01977]
  AT746_12440: 16S ribosomal RNA [K01977]
  AT746_13360: 16S ribosomal RNA [K01977]
  AT746_02545: 16S ribosomal RNA [K01977]
  AT746_02560: 23S ribosomal RNA [K01980]
  AT746_12425: 23S ribosomal RNA [K01980]
  AT746_18835: 23S ribosomal RNA [K01980]
  AT746_13345: 23S ribosomal RNA [K01980]
  AT746_18830: 5S ribosomal RNA [K01985]
  AT746_13340: 5S ribosomal RNA [K01985]
  AT746_02565: 5S ribosomal RNA [K01985]
  AT746_12420: 5S ribosomal RNA [K01985]

This pathway is Ribosome - Lacimicrobium alkaliphilum.
KEGG pathway lal03010
Class: Genetic Information Processing > Translation
